Thiamine diphosphate biosynthesis in Candidatus Nitrosoglobus terrae

Class: Cofactor biosynthesis. Proteins placed by automatic annotation (unreviewed entries).

Sub-pathway: thiamine phosphate from 4-amino-2-methyl-5-diphosphomethylpyrimidine and 4-methyl-5-(2-phosphoethyl)-thiazole
Step 1 of 1: thiamine phosphate synthase (EC 2.5.1.3). Genes: thiE (TAO_0306, A0A1Q2SKK9)
  2-(2-carboxy-4-methylthiazol-5-yl)ethyl phosphate + 4-amino-2-methyl-5-(diphosphooxymethyl)pyrimidine + 2 H(+) = thiamine phosphate + CO2 + diphosphate [RHEA:47848]
  2-[(2R,5Z)-2-carboxy-4-methylthiazol-5(2H)-ylidene]ethyl phosphate + 4-amino-2-methyl-5-(diphosphooxymethyl)pyrimidine + 2 H(+) = thiamine phosphate + CO2 + diphosphate [RHEA:47844]
  4-methyl-5-(2-phosphooxyethyl)-thiazole + 4-amino-2-methyl-5-(diphosphooxymethyl)pyrimidine + H(+) = thiamine phosphate + diphosphate [RHEA:22328]

Sub-pathway: thiamine diphosphate from thiamine phosphate
Step 1 of 1: thiamine-phosphate kinase (EC 2.7.4.16). Genes: thiL (TAO_0707, A0A1Q2SLV0)
  thiamine phosphate + ATP = thiamine diphosphate + ADP [RHEA:15913]

Not placed at a step:
Member: phosphomethylpyrimidine synthase (EC 4.1.99.17). Genes: thiC (TAO_0370, A0A1Q2SKU3)
  5-amino-1-(5-phospho-beta-D-ribosyl)imidazole + S-adenosyl-L-methionine = 4-amino-2-methyl-5-(phosphooxymethyl)pyrimidine + CO + 5'-deoxyadenosine + formate + L-methionine + 3 H(+) [RHEA:24840]
Member: thiazole synthase (EC 2.8.1.10). Genes: thiG (TAO_1025, A0A1Q2SMM0)
  [ThiS sulfur-carrier protein]-C-terminal-Gly-aminoethanethioate + 2-iminoacetate + 1-deoxy-D-xylulose 5-phosphate = [ThiS sulfur-carrier protein]-C-terminal Gly-Gly + 2-[(2R,5Z)-2-carboxy-4-methylthiazol-5(2H)-ylidene]ethyl phosphate + 2 H2O + H(+) [RHEA:26297]
Other members. Genes: TAO_0825 (A0A1Q2SM27), TAO_0938 (A0A1Q2SME0)
